16bestgem Ectocarpus crouaniorum 2c MALE: 1D-myo-inositol hexakisphosphate biosynthesis III (Spirodela polyrrhiza)
Organism: Ectocarpus crouaniorum
3 reactions and 5 genes.

reaction | equation | compartment | EC | gene rule | PMID
2.7.1.134-RXN: ATP:1D-myo-inositol-3,4,5,6-tetrakisphosphate 1-phosphotransferase | D-myo-inositol (3,4,5,6)-tetrakisphosphate + ATP <=> H+ + D-myo-inositol 1,3,4,5,6-pentakisphosphate + ADP | cytosol | - | E_crouaniorum_2c_M_contig36_10886_1 | -
RXN-7163: ATP:1D-myo-inositol 1,3,4,5,6-pentakisphosphate 2-phosphotransferase | ATP + D-myo-inositol 1,3,4,5,6-pentakisphosphate => ADP + phytate + H+ | cytosol | - | (E_crouaniorum_2c_M_contig25_7589_1) or (E_crouaniorum_2c_M_contig47_13435_1) | -
MYO-INOSITOL-1-PHOSPHATE-SYNTHASE-RXN: 1D-myo-inositol-3-phosphate lyase (isomerizing) | D-glucopyranose 6-phosphate => 1D-myo-inositol 3-monophosphate | cytosol | - | (E_crouaniorum_2c_M_contig34_10446_1) or (E_crouaniorum_2c_M_contig35_10654_1) | -

Genes: E_crouaniorum_2c_M_contig36_10886_1, E_crouaniorum_2c_M_contig34_10446_1, E_crouaniorum_2c_M_contig35_10654_1, E_crouaniorum_2c_M_contig25_7589_1, E_crouaniorum_2c_M_contig47_13435_1